Glycine biosynthesis in Paucilactobacillus vaccinostercus DSM 20634

Class: Amino-acid biosynthesis. Proteins placed by automatic annotation (unreviewed entries).

Sub-pathway: glycine from L-serine
Step 1 of 1: glycine hydroxymethyltransferase (EC 2.1.2.1). Genes: glyA (FC26_GL000638, A0A0R2A4X1)
  (6R)-5,10-methylene-5,6,7,8-tetrahydrofolate + glycine + H2O = (6S)-5,6,7,8-tetrahydrofolate + L-serine [RHEA:15481]
